# GSMUA_Achr4G02730_001 targets

Organism: Musa acuminata
Source: PlantRegMap
Method: promoter scan with the factor's binding motif, no further support

Genes with the motif in their promoter (646):
GSMUA_Achr2G13880_001, GSMUA_Achr5G19200_001, GSMUA_Achr3G22720_001, GSMUA_Achr5G09820_001, GSMUA_Achr3G26680_001, GSMUA_Achr8G32040_001, GSMUA_Achr3G11350_001, GSMUA_AchrUn_randomG04480_001, GSMUA_Achr9G12870_001, GSMUA_Achr4G13570_001, GSMUA_Achr2G12683_001, GSMUA_Achr11G01040_001, GSMUA_Achr8G13970_001, GSMUA_Achr11G08110_001, GSMUA_Achr9G06870_001, GSMUA_Achr7G19050_001, GSMUA_Achr2G20910_001, GSMUA_Achr1G16480_001, GSMUA_Achr6G22920_001, GSMUA_Achr7G05620_001, GSMUA_Achr6G01770_001, GSMUA_Achr7G13580_001, GSMUA_Achr9G15950_001, GSMUA_Achr8G09580_001, GSMUA_Achr7G09470_001,
GSMUA_Achr10G26170_001, GSMUA_AchrUn_randomG09920_001, GSMUA_Achr3G28140_001, GSMUA_Achr3G15560_001, GSMUA_Achr8G02880_001, GSMUA_Achr4G30920_001, GSMUA_Achr10G16410_001, GSMUA_Achr10G31450_001, GSMUA_Achr7G03000_001, GSMUA_AchrUn_randomG05632_001, GSMUA_Achr8G33290_001, GSMUA_Achr6G01640_001, GSMUA_Achr4G27440_001, GSMUA_Achr5G11960_001, GSMUA_Achr11G17670_001, GSMUA_Achr10G25852_001, GSMUA_Achr7G22070_001, GSMUA_Achr7G00100_001, GSMUA_Achr7G00140_001, GSMUA_Achr10G23600_001, GSMUA_Achr4G24440_001, GSMUA_Achr2G04630_001, GSMUA_Achr4G29600_001, GSMUA_Achr6G07470_001, GSMUA_Achr2G02690_001,
GSMUA_Achr2G09080_001, GSMUA_Achr7G13830_001, GSMUA_Achr5G27100_001, GSMUA_Achr8G32020_001, GSMUA_Achr3G04610_001, GSMUA_Achr8G01030_001, GSMUA_Achr6G31520_001, GSMUA_Achr6G01870_001, GSMUA_Achr4G26670_001, GSMUA_Achr2G01480_001, GSMUA_Achr7G12990_001, GSMUA_Achr11G11002_001, GSMUA_Achr1G09310_001, GSMUA_Achr1G02050_001, GSMUA_Achr8G02120_001, GSMUA_Achr10G14090_001, GSMUA_Achr10G10680_001, GSMUA_Achr3G20810_001, GSMUA_Achr5G22020_001, GSMUA_Achr4G15290_001, GSMUA_Achr8G33292_001, GSMUA_Achr8G20710_001, GSMUA_Achr10G24030_001, GSMUA_Achr11G06170_001, GSMUA_Achr3G15122_001,
GSMUA_Achr9G25040_001, GSMUA_Achr9G24600_001, GSMUA_Achr1G26290_001, GSMUA_Achr10G14400_001, GSMUA_Achr10G29030_001, GSMUA_Achr5G07470_001, GSMUA_Achr3G00490_001, GSMUA_Achr11G17910_001, GSMUA_Achr1G22100_001, GSMUA_Achr4G18360_001, GSMUA_Achr6G07460_001, GSMUA_Achr9G24260_001, GSMUA_Achr4G10120_001, GSMUA_Achr7G18500_001, GSMUA_Achr4G16990_001, GSMUA_Achr2G01230_001, GSMUA_Achr10G09930_001, GSMUA_Achr1G18020_001, GSMUA_Achr6G20580_001, GSMUA_Achr5G02190_001, GSMUA_Achr7G22130_001, GSMUA_Achr10G07770_001, GSMUA_Achr8G01790_001, GSMUA_Achr1G13370_001, GSMUA_Achr5G00280_001,
GSMUA_Achr5G07350_001, GSMUA_Achr6G17030_001, GSMUA_Achr11G13930_001, GSMUA_Achr6G06340_001, GSMUA_Achr10G27930_001, GSMUA_Achr3G25820_001, GSMUA_Achr6G08150_001, GSMUA_Achr4G04010_001, GSMUA_Achr3G21880_001, GSMUA_Achr11G02210_001, GSMUA_Achr5G09300_001, GSMUA_Achr9G26950_001, GSMUA_AchrUn_randomG13440_001, GSMUA_Achr6G05200_001, GSMUA_Achr8G17200_001, GSMUA_Achr7G13280_001, GSMUA_Achr10G00390_001, GSMUA_Achr4G29580_001, GSMUA_Achr2G03290_001, GSMUA_Achr8G25480_001, GSMUA_Achr11G00490_001, GSMUA_Achr9G28540_001, GSMUA_Achr3G11750_001, GSMUA_Achr5G28170_001, GSMUA_AchrUn_randomG27570_001,
GSMUA_Achr5G09800_001, GSMUA_Achr8G28860_001, GSMUA_Achr9G03300_001, GSMUA_Achr4G03010_001, GSMUA_Achr4G30060_001, GSMUA_Achr7G14560_001, GSMUA_Achr2G17900_001, GSMUA_Achr4G24350_001, GSMUA_Achr1G01230_001, GSMUA_Achr10G19760_001, GSMUA_Achr1G12810_001, GSMUA_Achr1G11670_001, GSMUA_Achr5G25070_001, GSMUA_Achr5G29090_001, GSMUA_Achr10G30650_001, GSMUA_Achr9G09260_001, GSMUA_Achr8G32500_001, GSMUA_Achr4G19630_001, GSMUA_Achr10G23340_001, GSMUA_Achr9G19900_001, GSMUA_Achr10G27890_001, GSMUA_Achr7G16050_001, GSMUA_AchrUn_randomG15160_001, GSMUA_Achr6G27090_001, GSMUA_Achr6G36440_001,
GSMUA_Achr8G32950_001, GSMUA_Achr5G09420_001, GSMUA_Achr9G23110_001, GSMUA_Achr5G19050_001, GSMUA_Achr7G19680_001, GSMUA_Achr1G16252_001, GSMUA_Achr9G00170_001, GSMUA_Achr6G05410_001, GSMUA_AchrUn_randomG10230_001, GSMUA_Achr2G22500_001, GSMUA_Achr6G28410_001, GSMUA_Achr8G34460_001, GSMUA_Achr3G22770_001, GSMUA_Achr1G20900_001, GSMUA_Achr1G11060_001, GSMUA_Achr6G35124_001, GSMUA_Achr6G34690_001, GSMUA_Achr3G22610_001, GSMUA_Achr3G14830_001, GSMUA_Achr9G06740_001, GSMUA_Achr8G17080_001, GSMUA_Achr6G17620_001, GSMUA_Achr6G28880_001, GSMUA_Achr5G24600_001, GSMUA_Achr10G31120_001,
GSMUA_Achr7G26130_001, GSMUA_Achr4G16390_001, GSMUA_Achr1G08230_001, GSMUA_Achr6G04380_001, GSMUA_Achr8G25210_001, GSMUA_Achr10G25360_001, GSMUA_Achr7G02400_001, GSMUA_Achr7G16390_001, GSMUA_Achr3G04370_001, GSMUA_Achr1G03290_001, GSMUA_Achr6G15450_001, GSMUA_Achr6G33240_001, GSMUA_Achr1G21180_001, GSMUA_Achr2G08630_001, GSMUA_Achr8G20910_001, GSMUA_Achr1G27000_001, GSMUA_Achr11G21450_001, GSMUA_Achr6G33130_001, GSMUA_Achr6G06660_001, GSMUA_Achr4G15880_001, GSMUA_Achr2G08330_001, GSMUA_Achr4G28530_001, GSMUA_Achr3G08960_001, GSMUA_Achr1G24190_001, GSMUA_Achr7G03140_001,
GSMUA_Achr8G16490_001, GSMUA_Achr1G08600_001, GSMUA_Achr3G30712_001, GSMUA_Achr9G25340_001, GSMUA_Achr7G15270_001, GSMUA_Achr9G19310_001, GSMUA_Achr1G25420_001, GSMUA_Achr10G18932_001, GSMUA_Achr5G20640_001, GSMUA_Achr2G13270_001, GSMUA_Achr11G22250_001, GSMUA_Achr6G29810_001, GSMUA_Achr7G15140_001, GSMUA_Achr8G19750_001, GSMUA_Achr3G27010_001, GSMUA_Achr4G33050_001, GSMUA_Achr10G21460_001, GSMUA_Achr5G27360_001, GSMUA_Achr6G16140_001, GSMUA_Achr9G11490_001, GSMUA_Achr7G20270_001, GSMUA_Achr2G18650_001, GSMUA_Achr4G15860_001, GSMUA_Achr2G13990_001, GSMUA_Achr3G03690_001,
GSMUA_Achr8G18920_001, GSMUA_Achr10G07760_001, GSMUA_Achr11G10910_001, GSMUA_Achr3G23440_001, GSMUA_Achr3G03740_001, GSMUA_AchrUn_randomG04330_001, GSMUA_Achr5G10660_001, GSMUA_Achr8G32360_001, GSMUA_AchrUn_randomG00670_001, GSMUA_Achr1G24420_001, GSMUA_Achr8G20100_001, GSMUA_Achr2G15720_001, GSMUA_AchrUn_randomG12540_001, GSMUA_Achr9G12800_001, GSMUA_Achr9G27160_001, GSMUA_Achr3G06160_001, GSMUA_Achr4G07080_001, GSMUA_Achr8G06330_001, GSMUA_AchrUn_randomG28830_001, GSMUA_Achr4G22490_001, GSMUA_Achr3G15180_001, GSMUA_Achr4G15650_001, GSMUA_Achr5G18900_001, GSMUA_Achr3G15670_001, GSMUA_Achr3G20650_001,
GSMUA_Achr1G13850_001, GSMUA_Achr3G23860_001, GSMUA_Achr8G04260_001, GSMUA_Achr3G25040_001, GSMUA_Achr8G18860_001, GSMUA_Achr4G07910_001, GSMUA_Achr11G08460_001, GSMUA_Achr8G22070_001, GSMUA_Achr10G30760_001, GSMUA_Achr6G26920_001, GSMUA_Achr1G07590_001, GSMUA_Achr8G15170_001, GSMUA_Achr3G23240_001, GSMUA_Achr2G08490_001, GSMUA_Achr9G12910_001, GSMUA_Achr10G30410_001, GSMUA_AchrUn_randomG26110_001, GSMUA_Achr3G18250_001, GSMUA_Achr9G07230_001, GSMUA_Achr9G28940_001, GSMUA_Achr6G05000_001, GSMUA_Achr4G06540_001, GSMUA_Achr4G15800_001, GSMUA_Achr3G31712_001, GSMUA_Achr6G06190_001,
GSMUA_Achr3G29530_001, GSMUA_Achr11G14923_001, GSMUA_Achr2G00320_001, GSMUA_Achr6G31740_001, GSMUA_Achr6G08710_001, GSMUA_Achr5G24250_001, GSMUA_Achr2G14630_001, GSMUA_Achr10G28470_001, GSMUA_Achr11G23770_001, GSMUA_Achr4G25910_001, GSMUA_Achr4G32470_001, GSMUA_Achr9G00310_001, GSMUA_Achr7G19910_001, GSMUA_AchrUn_randomG24830_001, GSMUA_Achr7G08450_001, GSMUA_Achr11G03500_001, GSMUA_Achr8G24360_001, GSMUA_Achr3G08910_001, GSMUA_Achr3G29120_001, GSMUA_Achr3G13230_001, GSMUA_Achr10G09830_001, GSMUA_Achr5G09440_001, GSMUA_Achr1G22800_001, GSMUA_Achr1G19220_001, GSMUA_Achr5G22110_001,
GSMUA_Achr2G08520_001, GSMUA_Achr5G23400_001, GSMUA_Achr8G32190_001, GSMUA_Achr6G25110_001, GSMUA_Achr7G25130_001, GSMUA_Achr9G15290_001, GSMUA_Achr3G26190_001, GSMUA_Achr4G28130_001, GSMUA_Achr2G02160_001, GSMUA_AchrUn_randomG09430_001, GSMUA_Achr11G11450_001, GSMUA_Achr1G03470_001, GSMUA_Achr2G06430_001, GSMUA_Achr2G04750_001, GSMUA_Achr9G23150_001, GSMUA_Achr3G09720_001, GSMUA_Achr6G29920_001, GSMUA_Achr6G27850_001, GSMUA_Achr5G20040_001, GSMUA_Achr5G08140_001, GSMUA_Achr8G18950_001, GSMUA_Achr11G10870_001, GSMUA_Achr8G14800_001, GSMUA_Achr1G24050_001, GSMUA_Achr8G12190_001,
GSMUA_Achr7G01460_001, GSMUA_Achr3G26920_001, GSMUA_Achr5G27992_001, GSMUA_Achr2G14050_001, GSMUA_Achr6G23200_001, GSMUA_Achr7G08890_001, GSMUA_Achr6G13500_001, GSMUA_Achr10G11430_001, GSMUA_Achr1G22292_001, GSMUA_Achr8G26600_001, GSMUA_Achr4G29590_001, GSMUA_Achr4G17660_001, GSMUA_Achr9G19890_001, GSMUA_Achr9G07280_001, GSMUA_Achr6G05700_001, GSMUA_Achr3G05822_001, GSMUA_Achr8G22110_001, GSMUA_Achr9G01480_001, GSMUA_Achr8G11860_001, GSMUA_Achr2G06650_001, GSMUA_Achr10G23380_001, GSMUA_Achr5G10050_001, GSMUA_Achr6G21060_001, GSMUA_Achr8G27660_001, GSMUA_Achr8G06140_001,
GSMUA_Achr8G12170_001, GSMUA_Achr3G24950_001, GSMUA_Achr9G06750_001, GSMUA_Achr11G15290_001, GSMUA_Achr7G23480_001, GSMUA_Achr3G05830_001, GSMUA_Achr7G09790_001, GSMUA_Achr3G22600_001, GSMUA_Achr9G26150_001, GSMUA_Achr11G10610_001, GSMUA_AchrUn_randomG18260_001, GSMUA_Achr11G12840_001, GSMUA_Achr5G17550_001, GSMUA_Achr4G10330_001, GSMUA_Achr10G07070_001, GSMUA_Achr2G18920_001, GSMUA_Achr9G19270_001, GSMUA_Achr1G12510_001, GSMUA_Achr6G16120_001, GSMUA_Achr1G04580_001, GSMUA_Achr2G05810_001, GSMUA_Achr8G32760_001, GSMUA_Achr4G08600_001, GSMUA_AchrUn_randomG14530_001, GSMUA_Achr1G22760_001,
GSMUA_Achr1G24800_001, GSMUA_Achr2G21850_001, GSMUA_Achr3G21040_001, GSMUA_Achr7G06370_001, GSMUA_Achr11G24870_001, GSMUA_Achr1G14080_001, GSMUA_Achr3G14000_001, GSMUA_AchrUn_randomG08120_001, GSMUA_Achr6G11500_001, GSMUA_Achr4G19070_001, GSMUA_Achr8G24680_001, GSMUA_Achr2G06740_001, GSMUA_Achr11G11490_001, GSMUA_Achr1G20840_001, GSMUA_Achr4G30880_001, GSMUA_AchrUn_randomG14580_001, GSMUA_Achr11G05970_001, GSMUA_Achr9G10320_001, GSMUA_Achr10G10330_001, GSMUA_Achr4G25530_001, GSMUA_Achr4G33430_001, GSMUA_Achr10G11380_001, GSMUA_AchrUn_randomG27120_001, GSMUA_Achr7G14550_001, GSMUA_Achr8G05670_001,
GSMUA_Achr2G03520_001, GSMUA_Achr4G26400_001, GSMUA_Achr6G19540_001, GSMUA_Achr7G15260_001, GSMUA_Achr6G15320_001, GSMUA_Achr2G13690_001, GSMUA_Achr2G19610_001, GSMUA_Achr7G01970_001, GSMUA_Achr9G12530_001, GSMUA_Achr11G11400_001, GSMUA_Achr6G27000_001, GSMUA_Achr10G29760_001, GSMUA_Achr3G31220_001, GSMUA_Achr6G30690_001, GSMUA_Achr6G17930_001, GSMUA_Achr10G19720_001, GSMUA_Achr6G15370_001, GSMUA_Achr3G15030_001, GSMUA_Achr7G22120_001, GSMUA_Achr10G15940_001, GSMUA_Achr5G03120_001, GSMUA_Achr6G28360_001, GSMUA_Achr6G06430_001, GSMUA_Achr11G16930_001, GSMUA_Achr10G16970_001,
GSMUA_Achr8G30930_001, GSMUA_Achr10G08570_001, GSMUA_AchrUn_randomG18460_001, GSMUA_Achr7G21620_001, GSMUA_Achr10G11690_001, GSMUA_Achr6G26700_001, GSMUA_Achr7G13450_001, GSMUA_Achr10G21700_001, GSMUA_Achr11G03560_001, GSMUA_Achr10G23980_001, GSMUA_Achr3G17620_001, GSMUA_Achr1G15813_001, GSMUA_Achr3G11030_001, GSMUA_Achr7G24630_001, GSMUA_Achr2G01330_001, GSMUA_Achr4G06410_001, GSMUA_AchrUn_randomG06060_001, GSMUA_AchrUn_randomG15380_001, GSMUA_Achr11G07310_001, GSMUA_Achr7G04170_001, GSMUA_Achr11G23520_001, GSMUA_Achr11G19760_001, GSMUA_Achr5G14680_001, GSMUA_Achr6G03380_001, GSMUA_Achr11G25240_001,
GSMUA_Achr7G25400_001, GSMUA_AchrUn_randomG11820_001, GSMUA_Achr3G27740_001, GSMUA_Achr10G19060_001, GSMUA_AchrUn_randomG02370_001, GSMUA_Achr11G21090_001, GSMUA_Achr6G22730_001, GSMUA_Achr3G06220_001, GSMUA_Achr9G22890_001, GSMUA_Achr11G19400_001, GSMUA_AchrUn_randomG03740_001, GSMUA_Achr6G27210_001, GSMUA_Achr8G29590_001, GSMUA_Achr6G18150_001, GSMUA_Achr6G19100_001, GSMUA_Achr3G13960_001, GSMUA_Achr6G07250_001, GSMUA_Achr4G30210_001, GSMUA_Achr7G18020_001, GSMUA_Achr10G28370_001, GSMUA_Achr6G27220_001, GSMUA_Achr10G14370_001, GSMUA_Achr8G10520_001, GSMUA_Achr3G10400_001, GSMUA_Achr8G19440_001,
GSMUA_Achr11G13720_001, GSMUA_Achr2G11980_001, GSMUA_Achr9G28320_001, GSMUA_Achr3G31250_001, GSMUA_AchrUn_randomG24820_001, GSMUA_Achr3G23370_001, GSMUA_Achr4G19570_001, GSMUA_Achr9G01360_001, GSMUA_Achr4G32060_001, GSMUA_Achr4G13910_001, GSMUA_Achr2G08980_001, GSMUA_Achr5G18950_001, GSMUA_Achr3G15070_001, GSMUA_Achr3G03040_001, GSMUA_Achr8G17050_001, GSMUA_Achr8G18680_001, GSMUA_Achr6G06920_001, GSMUA_Achr9G24240_001, GSMUA_Achr1G07600_001, GSMUA_AchrUn_randomG05990_001, GSMUA_AchrUn_randomG13150_001, GSMUA_Achr8G03700_001, GSMUA_Achr4G02050_001, GSMUA_Achr2G23210_001, GSMUA_Achr5G02270_001,
GSMUA_Achr9G17730_001, GSMUA_Achr1G12520_001, GSMUA_Achr9G16240_001, GSMUA_Achr8G26570_001, GSMUA_Achr6G13720_001, GSMUA_Achr3G09630_001, GSMUA_Achr6G32550_001, GSMUA_Achr10G08580_001, GSMUA_Achr3G09500_001, GSMUA_Achr3G12190_001, GSMUA_Achr6G34100_001, GSMUA_AchrUn_randomG24340_001, GSMUA_Achr8G18760_001, GSMUA_Achr3G28100_001, GSMUA_Achr11G05870_001, GSMUA_Achr3G02360_001, GSMUA_Achr7G24200_001, GSMUA_Achr9G24910_001, GSMUA_Achr10G20170_001, GSMUA_Achr6G28650_001, GSMUA_Achr8G09450_001, GSMUA_Achr10G19000_001, GSMUA_Achr3G00580_001, GSMUA_Achr9G30240_001, GSMUA_Achr3G02190_001,
GSMUA_Achr1G00340_001, GSMUA_Achr9G29280_001, GSMUA_Achr6G25090_001, GSMUA_Achr6G35680_001, GSMUA_Achr11G05680_001, GSMUA_Achr6G26120_001, GSMUA_Achr11G26730_001, GSMUA_Achr1G19920_001, GSMUA_Achr9G06270_001, GSMUA_Achr8G33430_001, GSMUA_Achr6G23010_001, GSMUA_Achr11G22050_001, GSMUA_Achr5G09810_001, GSMUA_Achr9G26570_001, GSMUA_Achr8G13120_001, GSMUA_Achr2G15110_001, GSMUA_Achr3G11140_001, GSMUA_AchrUn_randomG20200_001, GSMUA_Achr5G17270_001, GSMUA_Achr2G13780_001, GSMUA_Achr10G12900_001, GSMUA_Achr5G27993_001, GSMUA_Achr6G34550_001, GSMUA_Achr4G22290_001, GSMUA_Achr4G27790_001,
GSMUA_Achr10G15030_001, GSMUA_Achr8G06880_001, GSMUA_Achr8G19660_001, GSMUA_Achr6G06100_001, GSMUA_Achr11G07830_001, GSMUA_Achr8G03890_001, GSMUA_Achr11G23660_001, GSMUA_Achr8G25640_001, GSMUA_Achr7G05280_001, GSMUA_Achr11G20030_001, GSMUA_Achr10G26870_001, GSMUA_Achr4G15890_001, GSMUA_Achr7G03360_001, GSMUA_Achr11G08440_001, GSMUA_Achr7G18700_001, GSMUA_Achr5G09180_001, GSMUA_AchrUn_randomG19470_001, GSMUA_Achr9G17010_001, GSMUA_Achr6G14740_001, GSMUA_Achr8G33440_001, GSMUA_Achr1G05330_001, GSMUA_Achr2G22480_001, GSMUA_Achr4G02600_001, GSMUA_Achr10G22900_001, GSMUA_Achr6G25200_001,
GSMUA_Achr6G15840_001, GSMUA_Achr8G15500_001, GSMUA_Achr3G05980_001, GSMUA_Achr7G27270_001, GSMUA_Achr1G11080_001, GSMUA_Achr7G02050_001, GSMUA_Achr6G18650_001, GSMUA_Achr3G24580_001, GSMUA_Achr9G09490_001, GSMUA_AchrUn_randomG24480_001, GSMUA_Achr4G25050_001, GSMUA_Achr11G07800_001, GSMUA_Achr4G30460_001, GSMUA_Achr6G21030_001, GSMUA_Achr8G23480_001, GSMUA_Achr8G10660_001, GSMUA_Achr8G12570_001, GSMUA_Achr10G17080_001, GSMUA_Achr1G15410_001, GSMUA_Achr8G06500_001, GSMUA_Achr4G13490_001, GSMUA_Achr6G04300_001, GSMUA_Achr3G18260_001, GSMUA_Achr4G08950_001, GSMUA_Achr2G10660_001,
GSMUA_Achr3G07280_001, GSMUA_Achr9G26900_001, GSMUA_Achr9G10330_001, GSMUA_Achr11G23510_001, GSMUA_Achr3G29570_001, GSMUA_Achr6G07880_001, GSMUA_Achr3G13270_001, GSMUA_Achr2G03500_001, GSMUA_Achr8G09900_001, GSMUA_Achr10G20880_001, GSMUA_Achr6G30940_001, GSMUA_Achr4G12720_001, GSMUA_Achr8G22950_001, GSMUA_Achr7G01430_001, GSMUA_Achr10G02650_001, GSMUA_Achr3G21050_001, GSMUA_Achr1G05370_001, GSMUA_Achr2G18550_001, GSMUA_Achr10G17030_001, GSMUA_Achr10G31470_001, GSMUA_Achr9G19680_001, GSMUA_Achr9G04510_001, GSMUA_Achr7G14010_001, GSMUA_Achr9G25830_001, GSMUA_Achr10G10290_001,
GSMUA_AchrUn_randomG14880_001, GSMUA_Achr6G28950_001, GSMUA_AchrUn_randomG05090_001, GSMUA_Achr6G25820_001, GSMUA_Achr5G08830_001, GSMUA_Achr6G30130_001, GSMUA_Achr5G28670_001, GSMUA_Achr7G14400_001, GSMUA_Achr7G14240_001, GSMUA_Achr7G13720_001, GSMUA_Achr2G01700_001, GSMUA_Achr8G28420_001, GSMUA_Achr1G09320_001, GSMUA_Achr6G29530_001, GSMUA_Achr2G21430_001, GSMUA_AchrUn_randomG04980_001, GSMUA_AchrUn_randomG06780_001, GSMUA_Achr7G13270_001, GSMUA_Achr11G24120_001, GSMUA_Achr8G24710_001, GSMUA_Achr4G10380_001
